A KEGG organism pathway
Organism: Akkermansia muciniphila (Prokaryotes > Bacteria > Verrucomicrobiota > Akkermansia)
Projected from a reference pathway through KEGG orthologs, so not all of it need apply to this organism.

[Genes]
- Amuc_0625: Exo-alpha-sialidase [K01186; EC 3.2.1.18]
- Amuc_1835: Exo-alpha-sialidase [K01186; EC 3.2.1.18]
- Amuc_0290: glycoside hydrolase family 2 sugar binding [K01190; EC 3.2.1.23]
- Amuc_0539: glycoside hydrolase family 2 sugar binding [K01190; EC 3.2.1.23]
- Amuc_0824: glycoside hydrolase family 2 TIM barrel [K01190; EC 3.2.1.23]
- Amuc_1666: glycoside hydrolase family 2 TIM barrel [K01190; EC 3.2.1.23]
- Amuc_0010: Alpha-L-fucosidase [K01206; EC 3.2.1.51]
- Amuc_0146: Alpha-L-fucosidase [K01206; EC 3.2.1.51]
- Amuc_0392: coagulation factor 5/8 type domain protein [K01206; EC 3.2.1.51]
- Amuc_0846: coagulation factor 5/8 type domain protein [K01206; EC 3.2.1.51]
- Amuc_0369: Beta-N-acetylhexosaminidase [K12373; EC 3.2.1.52]
- Amuc_0868: Beta-N-acetylhexosaminidase [K12373; EC 3.2.1.52]
- Amuc_1032: Beta-N-acetylhexosaminidase [K12373; EC 3.2.1.52]
- Amuc_1669: Beta-N-acetylhexosaminidase [K12373; EC 3.2.1.52]
- Amuc_2018: Beta-N-acetylhexosaminidase [K12373; EC 3.2.1.52]
- Amuc_2019: Beta-N-acetylhexosaminidase [K12373; EC 3.2.1.52]
- Amuc_2136: Glycoside hydrolase, family 20, catalytic core [K12373; EC 3.2.1.52]
- Amuc_0186: glycoside hydrolase family 95 [K15923; EC 3.2.1.51]
- Amuc_1120: conserved hypothetical protein [K15923; EC 3.2.1.51]

The pathway described above: Other glycan degradation - Akkermansia muciniphila
KEGG pathway amu00511
Class: Metabolism > Glycan biosynthesis and metabolism
